AGORA2 Enterococcus faecalis ERR2221341: Transport, extracellular (part 1 of 2)
Organism: Enterococcus faecalis ERR2221341
157 reactions and 156 genes.

1. 1,5-Diaminopentane (cadaverine) export
   1,5-Diaminopentane [cytosol] => 1,5-Diaminopentane [extracellular space]

2. 2-Oxobutanoate transport via proton symport, reversible
   2-Oxobutanoate [extracellular space] + H+ [extracellular space] <=> 2-Oxobutanoate [cytosol] + H+ [cytosol]

3. 4-aminobenzoic acid transport via proton symport
   4-Aminobenzoate [extracellular space] + H+ [extracellular space] => 4-Aminobenzoate [cytosol] + H+ [cytosol]

4. Acetaldehyde Reversible Transport
   Acetaldehyde [extracellular space] <=> Acetaldehyde [cytosol]

5. N-acetylglucosamine transport via proton symport irreversible
   N-acetyl-D-glucosamine [extracellular space] + H+ [extracellular space] => N-acetyl-D-glucosamine [cytosol] + H+ [cytosol]

6. N-Acetyl-D-glucosamine transport via PEP:Pyr PTS, EC 2.7.1.69
   N-acetyl-D-glucosamine [extracellular space] + Phosphoenolpyruvate [cytosol] => N-acetyl-D-glucosamine 6-phosphate(2-) [cytosol] + Pyruvate [cytosol]
   Genes: unknown gene and ERR2221341.contigs.RAST.CDS.2090 and ERR2221341.contigs.RAST.CDS.2090 and ERR2221341.contigs.RAST.CDS.1370

7. Transport of Pyruvate Reversible via Proton Symport
   H+ [extracellular space] + Pyruvate [extracellular space] <=> H+ [cytosol] + Pyruvate [cytosol]

8. R acetoin diffusion
   (R)-Acetoin [extracellular space] <=> (R)-Acetoin [cytosol]

9. acetate transporter
   Acetate [extracellular space] <=> Acetate [cytosol]

10. adenine transport in via proton symport
   Adenine [extracellular space] + H+ [extracellular space] => Adenine [cytosol] + H+ [cytosol]

11. Adenosine Transport Cnt3
   Adenosine [extracellular space] + H+ [extracellular space] <=> Adenosine [cytosol] + H+ [cytosol]

12. Adenosylcobalamin transport via ABC system
   Adenosylcobalamin [extracellular space] + ATP [cytosol] + H2O [cytosol] => Adenosylcobalamin [cytosol] + ADP [cytosol] + H+ [cytosol] + phosphate [cytosol]
   Genes: ERR2221341.contigs.RAST.CDS.2213 and ERR2221341.contigs.RAST.CDS.2212 and ERR2221341.contigs.RAST.CDS.2214

13. L-alanyl-L-aspartate transport via ABC system
   L-alanyl-L-aspartate [extracellular space] + ATP [cytosol] + H2O [cytosol] => ADP [cytosol] + L-alanyl-L-aspartate [cytosol] + H+ [cytosol] + phosphate [cytosol]
   Genes: (ERR2221341.contigs.RAST.CDS.239 or ERR2221341.contigs.RAST.CDS.948) or (ERR2221341.contigs.RAST.CDS.241 or ERR2221341.contigs.RAST.CDS.950) or (ERR2221341.contigs.RAST.CDS.240 or ERR2221341.contigs.RAST.CDS.947) or (ERR2221341.contigs.RAST.CDS.967 or ERR2221341.contigs.RAST.CDS.329 or ERR2221341.contigs.RAST.CDS.34 or ERR2221341.contigs.RAST.CDS.2364 or ERR2221341.contigs.RAST.CDS.951 or ERR2221341.contigs.RAST.CDS.1119 or ERR2221341.contigs.RAST.CDS.244 or ERR2221341.contigs.RAST.CDS.2088 or ERR2221341.contigs.RAST.CDS.685 or ERR2221341.contigs.RAST.CDS.215)

14. L-alanyl-L-glutamine transport via ABC system
   L-alanyl-L-glutamine [extracellular space] + ATP [cytosol] + H2O [cytosol] => ADP [cytosol] + L-alanyl-L-glutamine [cytosol] + H+ [cytosol] + phosphate [cytosol]
   Genes: (ERR2221341.contigs.RAST.CDS.948 or ERR2221341.contigs.RAST.CDS.239) or (ERR2221341.contigs.RAST.CDS.950 or ERR2221341.contigs.RAST.CDS.241) or (ERR2221341.contigs.RAST.CDS.240 or ERR2221341.contigs.RAST.CDS.947) or (ERR2221341.contigs.RAST.CDS.2088 or ERR2221341.contigs.RAST.CDS.215 or ERR2221341.contigs.RAST.CDS.685 or ERR2221341.contigs.RAST.CDS.2364 or ERR2221341.contigs.RAST.CDS.329 or ERR2221341.contigs.RAST.CDS.34 or ERR2221341.contigs.RAST.CDS.967 or ERR2221341.contigs.RAST.CDS.1119 or ERR2221341.contigs.RAST.CDS.244 or ERR2221341.contigs.RAST.CDS.951)

15. L-alanyl-L-glutamate transport via ABC system
   L-alanyl-L-glutamate [extracellular space] + ATP [cytosol] + H2O [cytosol] => ADP [cytosol] + L-alanyl-L-glutamate [cytosol] + H+ [cytosol] + phosphate [cytosol]
   Genes: (ERR2221341.contigs.RAST.CDS.948 or ERR2221341.contigs.RAST.CDS.239) or (ERR2221341.contigs.RAST.CDS.241 or ERR2221341.contigs.RAST.CDS.950) or (ERR2221341.contigs.RAST.CDS.240 or ERR2221341.contigs.RAST.CDS.947) or (ERR2221341.contigs.RAST.CDS.34 or ERR2221341.contigs.RAST.CDS.329 or ERR2221341.contigs.RAST.CDS.967 or ERR2221341.contigs.RAST.CDS.2364 or ERR2221341.contigs.RAST.CDS.1119 or ERR2221341.contigs.RAST.CDS.244 or ERR2221341.contigs.RAST.CDS.951 or ERR2221341.contigs.RAST.CDS.2088 or ERR2221341.contigs.RAST.CDS.685 or ERR2221341.contigs.RAST.CDS.215)

16. L-alanylglycine transport via ABC system
   L-alanylglycine [extracellular space] + ATP [cytosol] + H2O [cytosol] => ADP [cytosol] + L-alanylglycine [cytosol] + H+ [cytosol] + phosphate [cytosol]
   Genes: (ERR2221341.contigs.RAST.CDS.239 or ERR2221341.contigs.RAST.CDS.948) or (ERR2221341.contigs.RAST.CDS.241 or ERR2221341.contigs.RAST.CDS.950) or (ERR2221341.contigs.RAST.CDS.240 or ERR2221341.contigs.RAST.CDS.947) or (ERR2221341.contigs.RAST.CDS.2088 or ERR2221341.contigs.RAST.CDS.215 or ERR2221341.contigs.RAST.CDS.685 or ERR2221341.contigs.RAST.CDS.2364 or ERR2221341.contigs.RAST.CDS.34 or ERR2221341.contigs.RAST.CDS.329 or ERR2221341.contigs.RAST.CDS.967 or ERR2221341.contigs.RAST.CDS.1119 or ERR2221341.contigs.RAST.CDS.244 or ERR2221341.contigs.RAST.CDS.951)

17. L-alanyl-L-histidine transport via ABC system
   L-alanyl-L-histidine [extracellular space] + ATP [cytosol] + H2O [cytosol] => ADP [cytosol] + L-alanyl-L-histidine [cytosol] + H+ [cytosol] + phosphate [cytosol]
   Genes: (ERR2221341.contigs.RAST.CDS.239 or ERR2221341.contigs.RAST.CDS.948) or (ERR2221341.contigs.RAST.CDS.950 or ERR2221341.contigs.RAST.CDS.241) or (ERR2221341.contigs.RAST.CDS.240 or ERR2221341.contigs.RAST.CDS.947) or (ERR2221341.contigs.RAST.CDS.951 or ERR2221341.contigs.RAST.CDS.244 or ERR2221341.contigs.RAST.CDS.1119 or ERR2221341.contigs.RAST.CDS.967 or ERR2221341.contigs.RAST.CDS.329 or ERR2221341.contigs.RAST.CDS.34 or ERR2221341.contigs.RAST.CDS.2364 or ERR2221341.contigs.RAST.CDS.685 or ERR2221341.contigs.RAST.CDS.215 or ERR2221341.contigs.RAST.CDS.2088)

18. L-alanyl-L-leucine transport via ABC system
   L-alanyl-L-leucine [extracellular space] + ATP [cytosol] + H2O [cytosol] => ADP [cytosol] + L-alanyl-L-leucine [cytosol] + H+ [cytosol] + phosphate [cytosol]
   Genes: (ERR2221341.contigs.RAST.CDS.948 or ERR2221341.contigs.RAST.CDS.239) or (ERR2221341.contigs.RAST.CDS.950 or ERR2221341.contigs.RAST.CDS.241) or (ERR2221341.contigs.RAST.CDS.240 or ERR2221341.contigs.RAST.CDS.947) or (ERR2221341.contigs.RAST.CDS.2364 or ERR2221341.contigs.RAST.CDS.329 or ERR2221341.contigs.RAST.CDS.34 or ERR2221341.contigs.RAST.CDS.967 or ERR2221341.contigs.RAST.CDS.1119 or ERR2221341.contigs.RAST.CDS.244 or ERR2221341.contigs.RAST.CDS.951 or ERR2221341.contigs.RAST.CDS.2088 or ERR2221341.contigs.RAST.CDS.215 or ERR2221341.contigs.RAST.CDS.685)

19. L-alanyl-L-threonine transport via ABC system
   L-alanyl-L-threonine [extracellular space] + ATP [cytosol] + H2O [cytosol] => ADP [cytosol] + L-alanyl-L-threonine [cytosol] + H+ [cytosol] + phosphate [cytosol]
   Genes: (ERR2221341.contigs.RAST.CDS.948 or ERR2221341.contigs.RAST.CDS.239) or (ERR2221341.contigs.RAST.CDS.241 or ERR2221341.contigs.RAST.CDS.950) or (ERR2221341.contigs.RAST.CDS.240 or ERR2221341.contigs.RAST.CDS.947) or (ERR2221341.contigs.RAST.CDS.951 or ERR2221341.contigs.RAST.CDS.1119 or ERR2221341.contigs.RAST.CDS.244 or ERR2221341.contigs.RAST.CDS.2364 or ERR2221341.contigs.RAST.CDS.967 or ERR2221341.contigs.RAST.CDS.329 or ERR2221341.contigs.RAST.CDS.34 or ERR2221341.contigs.RAST.CDS.215 or ERR2221341.contigs.RAST.CDS.685 or ERR2221341.contigs.RAST.CDS.2088)

20. L-Alanine Reversible Transport via Proton Symport
   L-alanine [extracellular space] + H+ [extracellular space] <=> L-alanine [cytosol] + H+ [cytosol]

21. Allatoin transport in via proton symport
   Allantoin [extracellular space] + H+ [extracellular space] <=> Allantoin [cytosol] + H+ [cytosol]
   Genes: ERR2221341.contigs.RAST.CDS.64 or ERR2221341.contigs.RAST.CDS.725

22. arbutin transport via PEP:Pyr PTS
   Arbutin [extracellular space] + Phosphoenolpyruvate [cytosol] => Arbutin 6-phosphate [cytosol] + Pyruvate [cytosol]
   Genes: unknown gene and (ERR2221341.contigs.RAST.CDS.2183 or ERR2221341.contigs.RAST.CDS.1487 or ERR2221341.contigs.RAST.CDS.547) and (ERR2221341.contigs.RAST.CDS.547 or ERR2221341.contigs.RAST.CDS.2183 or ERR2221341.contigs.RAST.CDS.1487) and (ERR2221341.contigs.RAST.CDS.2183 or ERR2221341.contigs.RAST.CDS.1487 or ERR2221341.contigs.RAST.CDS.547) and ERR2221341.contigs.RAST.CDS.1370

23. L-arabinose transport via ABC system, EC 3.6.3.17
   L-arabinose [extracellular space] + ATP [cytosol] + H2O [cytosol] => ADP [cytosol] + L-arabinose [cytosol] + H+ [cytosol] + phosphate [cytosol]
   Genes: (ERR2221341.contigs.RAST.CDS.551 and ERR2221341.contigs.RAST.CDS.552 and ERR2221341.contigs.RAST.CDS.550) or ERR2221341.contigs.RAST.CDS.459

24. L arginine transport in via proton symport
   L-arginine [extracellular space] + H+ [extracellular space] => L-arginine [cytosol] + H+ [cytosol]

25. Y+Lat2 Utilized Transport
   L-arginine [extracellular space] + Ornithine [cytosol] <=> L-arginine [cytosol] + Ornithine [extracellular space]
   Genes: ERR2221341.contigs.RAST.CDS.2369 or ERR2221341.contigs.RAST.CDS.1079 or ERR2221341.contigs.RAST.CDS.454

26. arsenobetaine transport in via ABC system
   Arsenobetaine [extracellular space] + ATP [cytosol] + H2O [cytosol] => ADP [cytosol] + Arsenobetaine [cytosol] + H+ [cytosol] + phosphate [cytosol]
   Genes: ERR2221341.contigs.RAST.CDS.1450 and ERR2221341.contigs.RAST.CDS.1450 and ERR2221341.contigs.RAST.CDS.1451

27. L-asparagine reversible transport via proton symport
   L-asparagine [extracellular space] + H+ [extracellular space] <=> L-asparagine [cytosol] + H+ [cytosol]

28. L-aspartate reversible transport via proton symport
   L-aspartate [extracellular space] + H+ [extracellular space] <=> L-aspartate [cytosol] + H+ [cytosol]

29. Biotin transport via ABC system
   ATP [cytosol] + Biotin [extracellular space] + H2O [cytosol] => ADP [cytosol] + Biotin [cytosol] + H+ [cytosol] + phosphate [cytosol]
   Genes: ERR2221341.contigs.RAST.CDS.656

30. Calcium transport via proton antiport, irreversible
   calcium(2+) [extracellular space] + H+ [cytosol] => calcium(2+) [cytosol] + H+ [extracellular space]

31. Cob(1)alamin transport via ABC system, EC 3.6.3.33
   ATP [cytosol] + Cob(I)alamin [extracellular space] + H2O [cytosol] => ADP [cytosol] + Cob(I)alamin [cytosol] + H+ [cytosol] + phosphate [cytosol]
   Genes: ERR2221341.contigs.RAST.CDS.2214 and ERR2221341.contigs.RAST.CDS.2212 and unknown gene and ERR2221341.contigs.RAST.CDS.2213

32. Cob(II)alamin transport via ABC system
   ATP [cytosol] + Cob(II)alamin [extracellular space] + H2O [cytosol] => ADP [cytosol] + Cob(II)alamin [cytosol] + H+ [cytosol] + phosphate [cytosol]
   Genes: ERR2221341.contigs.RAST.CDS.2213 and ERR2221341.contigs.RAST.CDS.2214 and ERR2221341.contigs.RAST.CDS.2212

33. cadmium transport out via ABC system, EC 3.6.3.3, 3.6.3.46
   ATP [cytosol] + Cadmium [cytosol] + H2O [cytosol] => ADP [cytosol] + Cadmium [extracellular space] + H+ [cytosol] + phosphate [cytosol]
   Genes: ERR2221341.contigs.RAST.CDS.1465 or ERR2221341.contigs.RAST.CDS.376 or ERR2221341.contigs.RAST.CDS.520 or ERR2221341.contigs.RAST.CDS.275 or ERR2221341.contigs.RAST.CDS.2049

34. cellobiose transport via PEPPyr PTS
   cellobiose [extracellular space] + Phosphoenolpyruvate [cytosol] => 6-Phospho-beta-D-glucosyl-(1,4)-D-glucose [cytosol] + Pyruvate [cytosol]
   Genes: (ERR2221341.contigs.RAST.CDS.106 and (ERR2221341.contigs.RAST.CDS.1814 or ERR2221341.contigs.RAST.CDS.313 or ERR2221341.contigs.RAST.CDS.526 or ERR2221341.contigs.RAST.CDS.105 or ERR2221341.contigs.RAST.CDS.2108 or ERR2221341.contigs.RAST.CDS.5)) or (ERR2221341.contigs.RAST.CDS.6 or ERR2221341.contigs.RAST.CDS.1 or ERR2221341.contigs.RAST.CDS.387 or ERR2221341.contigs.RAST.CDS.2343 or ERR2221341.contigs.RAST.CDS.107 or ERR2221341.contigs.RAST.CDS.1813)

35. L-cysteinylglycine transport via ABC system
   ATP [cytosol] + L-cysteinylglycine [extracellular space] + H2O [cytosol] => ADP [cytosol] + L-cysteinylglycine [cytosol] + H+ [cytosol] + phosphate [cytosol]
   Genes: (ERR2221341.contigs.RAST.CDS.239 or ERR2221341.contigs.RAST.CDS.948) or (ERR2221341.contigs.RAST.CDS.950 or ERR2221341.contigs.RAST.CDS.241) or (ERR2221341.contigs.RAST.CDS.240 or ERR2221341.contigs.RAST.CDS.947) or (ERR2221341.contigs.RAST.CDS.967 or ERR2221341.contigs.RAST.CDS.34 or ERR2221341.contigs.RAST.CDS.329 or ERR2221341.contigs.RAST.CDS.2364 or ERR2221341.contigs.RAST.CDS.951 or ERR2221341.contigs.RAST.CDS.1119 or ERR2221341.contigs.RAST.CDS.244 or ERR2221341.contigs.RAST.CDS.2088 or ERR2221341.contigs.RAST.CDS.685 or ERR2221341.contigs.RAST.CDS.215)

36. choline transport via ABC system
   ATP [cytosol] + Choline [extracellular space] + H2O [cytosol] => ADP [cytosol] + Choline [cytosol] + H+ [cytosol] + phosphate [cytosol]
   Genes: ERR2221341.contigs.RAST.CDS.284 and ERR2221341.contigs.RAST.CDS.286 and ERR2221341.contigs.RAST.CDS.285 and ERR2221341.contigs.RAST.CDS.287

37. Choline ABC transport
   ATP [cytosol] + Choline sulfate [extracellular space] + H2O [cytosol] => ADP [cytosol] + Choline sulfate [cytosol] + H+ [cytosol] + phosphate [cytosol]
   Genes: ERR2221341.contigs.RAST.CDS.286 and ERR2221341.contigs.RAST.CDS.284 and ERR2221341.contigs.RAST.CDS.285 and ERR2221341.contigs.RAST.CDS.287

38. citrate transport in via proton symport
   Citrate [extracellular space] + H+ [extracellular space] => Citrate [cytosol] + H+ [cytosol]

39. CO2 Transporter via Diffusion
   CO2 [extracellular space] <=> CO2 [cytosol]

40. cobalt transport in/out via permease (no H+)
   Co2+ [cytosol] <=> Co2+ [extracellular space]
   Genes: ERR2221341.contigs.RAST.CDS.412

41. L-carnitine transport via ABC system
   ATP [cytosol] + L-Carnitine [extracellular space] + H2O [cytosol] => ADP [cytosol] + L-Carnitine [cytosol] + H+ [cytosol] + phosphate [cytosol]
   Genes: ERR2221341.contigs.RAST.CDS.284 and ERR2221341.contigs.RAST.CDS.286 and ERR2221341.contigs.RAST.CDS.287 and ERR2221341.contigs.RAST.CDS.285

42. cytosine transport in via proton symport
   cytosine [extracellular space] + H+ [extracellular space] => cytosine [cytosol] + H+ [cytosol]
   Genes: ERR2221341.contigs.RAST.CDS.64

43. Crotono-betaine ABC transport
   ATP [cytosol] + crotonobetaine [extracellular space] + H2O [cytosol] => ADP [cytosol] + crotonobetaine [cytosol] + H+ [cytosol] + phosphate [cytosol]
   Genes: ERR2221341.contigs.RAST.CDS.1451 and ERR2221341.contigs.RAST.CDS.1450 and ERR2221341.contigs.RAST.CDS.1450

44. L-cysteine reversible transport via proton symport
   L-cysteine [extracellular space] + H+ [extracellular space] <=> L-cysteine [cytosol] + H+ [cytosol]

45. M-diaminopimelic acid ABC transport
   meso-2,6-Diaminoheptanedioate [extracellular space] + ATP [cytosol] + H2O [cytosol] => meso-2,6-Diaminoheptanedioate [cytosol] + ADP [cytosol] + H+ [cytosol] + phosphate [cytosol]

46. Deoxyribose transport via ABC system
   ATP [cytosol] + 2-deoxy-D-ribose [extracellular space] + H2O [cytosol] => ADP [cytosol] + 2-deoxy-D-ribose [cytosol] + H+ [cytosol] + phosphate [cytosol]
   Genes: unknown genes and ERR2221341.contigs.RAST.CDS.762

47. Ethanolamine transport in via proton symport
   Ethanolamine [extracellular space] + H+ [extracellular space] => Ethanolamine [cytosol] + H+ [cytosol]
   Genes: ERR2221341.contigs.RAST.CDS.2194

48. ethanol reversible transport via proton symport
   Ethanol [extracellular space] + H+ [extracellular space] <=> Ethanol [cytosol] + H+ [cytosol]

49. iron (II) transport via ABC system
   ATP [cytosol] + Fe2+ [extracellular space] + H2O [cytosol] => ADP [cytosol] + Fe2+ [cytosol] + H+ [cytosol] + phosphate [cytosol]
   Genes: ERR2221341.contigs.RAST.CDS.1290

50. iron (III) transport via ABC system, EC 3.6.3.30
   ATP [cytosol] + Fe3+ [extracellular space] + H2O [cytosol] => ADP [cytosol] + Fe3+ [cytosol] + H+ [cytosol] + phosphate [cytosol]

51. Ferrichrome transport via ABC module
   ATP [cytosol] + Ferrichrome [extracellular space] + H2O [cytosol] => ADP [cytosol] + Ferrichrome [cytosol] + H+ [cytosol] + phosphate [cytosol]
   Genes: ((ERR2221341.contigs.RAST.CDS.964 or ERR2221341.contigs.RAST.CDS.963) and ERR2221341.contigs.RAST.CDS.966 and ERR2221341.contigs.RAST.CDS.965) or (unknown gene and ERR2221341.contigs.RAST.CDS.1044 and unknown genes

52. Folate secretion
   Folate [cytosol] => Folate [extracellular space]

53. formate transport in via proton symport
   Formate [extracellular space] + H+ [extracellular space] <=> Formate [cytosol] + H+ [cytosol]
   Genes: ERR2221341.contigs.RAST.CDS.658 or ERR2221341.contigs.RAST.CDS.2035

54. D-fructose transport via PEP:Pyr PTS
   D-Fructose [extracellular space] + Phosphoenolpyruvate [cytosol] => D-Fructose 1-phosphate [cytosol] + Pyruvate [cytosol]
   Genes: (ERR2221341.contigs.RAST.CDS.1377 or ERR2221341.contigs.RAST.CDS.2095 or ERR2221341.contigs.RAST.CDS.2093) and unknown gene and (ERR2221341.contigs.RAST.CDS.2095 or ERR2221341.contigs.RAST.CDS.1377 or ERR2221341.contigs.RAST.CDS.2093) and ERR2221341.contigs.RAST.CDS.1370 and (ERR2221341.contigs.RAST.CDS.2093 or ERR2221341.contigs.RAST.CDS.2095 or ERR2221341.contigs.RAST.CDS.2094 or ERR2221341.contigs.RAST.CDS.1377)

55. Transport of D-Fructose via Uniport
   D-Fructose [extracellular space] <=> D-Fructose [cytosol]

56. Galactitol transport via PEP:Pyr PTS
   galactitol [extracellular space] + Phosphoenolpyruvate [cytosol] => Galactitol 1-phosphate [cytosol] + Pyruvate [cytosol]
   Genes: unknown genes and ERR2221341.contigs.RAST.CDS.1370

57. D-galactose transport via ABC system, EC 3.6.3.17
   ATP [cytosol] + D-Galactose [extracellular space] + H2O [cytosol] => ADP [cytosol] + D-Galactose [cytosol] + H+ [cytosol] + phosphate [cytosol]

58. D-glucosamine transport via PEP:Pyr PTS
   D-Glucosamine [extracellular space] + Phosphoenolpyruvate [cytosol] => D-Glucosamine 6-phosphate [cytosol] + Pyruvate [cytosol]
   Genes: unknown gene and ERR2221341.contigs.RAST.CDS.1370

59. gbbtn[c] ABC transport
   ATP [cytosol] + gamma-butyrobetaine [extracellular space] + H2O [cytosol] => ADP [cytosol] + gamma-butyrobetaine [cytosol] + H+ [cytosol] + phosphate [cytosol]
   Genes: ERR2221341.contigs.RAST.CDS.1451 and ERR2221341.contigs.RAST.CDS.1450 and ERR2221341.contigs.RAST.CDS.1450

60. D-gluconate transport via proton symport, reversible
   D-gluconate [extracellular space] + H+ [extracellular space] <=> D-gluconate [cytosol] + H+ [cytosol]

61. D-glucose transport via ABC system, EC 3.6.3.17
   ATP [cytosol] + D-glucose [extracellular space] + H2O [cytosol] => ADP [cytosol] + D-glucose [cytosol] + H+ [cytosol] + phosphate [cytosol]
   Genes: (ERR2221341.contigs.RAST.CDS.552 and ERR2221341.contigs.RAST.CDS.550 and ERR2221341.contigs.RAST.CDS.551) or ERR2221341.contigs.RAST.CDS.459

62. D-glucose transport via PEP:Pyr PTS
   D-glucose [extracellular space] + Phosphoenolpyruvate [cytosol] => D-Glucose 6-phosphate [cytosol] + Pyruvate [cytosol]
   Genes: unknown genes and ERR2221341.contigs.RAST.CDS.1602) or unknown genes and ERR2221341.contigs.RAST.CDS.1370 and ERR2221341.contigs.RAST.CDS.1602) or ((ERR2221341.contigs.RAST.CDS.1150 or ERR2221341.contigs.RAST.CDS.440) and (ERR2221341.contigs.RAST.CDS.1150 or ERR2221341.contigs.RAST.CDS.440))

63. L-glutamine transport via ABC system, EC 3.6.3.21
   ATP [cytosol] + L-glutamine [extracellular space] + H2O [cytosol] => ADP [cytosol] + L-glutamine [cytosol] + H+ [cytosol] + phosphate [cytosol]
   Genes: ERR2221341.contigs.RAST.CDS.2245 and unknown genes

64. L-glutamate transport via proton symport, reversible
   L-glutamate [extracellular space] + H+ [extracellular space] <=> L-glutamate [cytosol] + H+ [cytosol]
   Genes: ERR2221341.contigs.RAST.CDS.487

65. Glycyl-L-asparagine transport via ABC system
   ATP [cytosol] + Glycyl-L-asparagine [extracellular space] + H2O [cytosol] => ADP [cytosol] + Glycyl-L-asparagine [cytosol] + H+ [cytosol] + phosphate [cytosol]
   Genes: (ERR2221341.contigs.RAST.CDS.948 or ERR2221341.contigs.RAST.CDS.239) or (ERR2221341.contigs.RAST.CDS.241 or ERR2221341.contigs.RAST.CDS.950) or (ERR2221341.contigs.RAST.CDS.947 or ERR2221341.contigs.RAST.CDS.240) or (ERR2221341.contigs.RAST.CDS.1119 or ERR2221341.contigs.RAST.CDS.244 or ERR2221341.contigs.RAST.CDS.951 or ERR2221341.contigs.RAST.CDS.34 or ERR2221341.contigs.RAST.CDS.329 or ERR2221341.contigs.RAST.CDS.967 or ERR2221341.contigs.RAST.CDS.2364 or ERR2221341.contigs.RAST.CDS.685 or ERR2221341.contigs.RAST.CDS.215 or ERR2221341.contigs.RAST.CDS.2088)

66. Glycyl-L-aspartate transport via ABC system
   ATP [cytosol] + Glycyl-L-aspartate [extracellular space] + H2O [cytosol] => ADP [cytosol] + Glycyl-L-aspartate [cytosol] + H+ [cytosol] + phosphate [cytosol]
   Genes: (ERR2221341.contigs.RAST.CDS.239 or ERR2221341.contigs.RAST.CDS.948) or (ERR2221341.contigs.RAST.CDS.950 or ERR2221341.contigs.RAST.CDS.241) or (ERR2221341.contigs.RAST.CDS.240 or ERR2221341.contigs.RAST.CDS.947) or (ERR2221341.contigs.RAST.CDS.2364 or ERR2221341.contigs.RAST.CDS.329 or ERR2221341.contigs.RAST.CDS.34 or ERR2221341.contigs.RAST.CDS.967 or ERR2221341.contigs.RAST.CDS.1119 or ERR2221341.contigs.RAST.CDS.244 or ERR2221341.contigs.RAST.CDS.951 or ERR2221341.contigs.RAST.CDS.2088 or ERR2221341.contigs.RAST.CDS.215 or ERR2221341.contigs.RAST.CDS.685)

67. Glycine betaine transport via ABC system
   ATP [cytosol] + glycine betaine [extracellular space] + H2O [cytosol] => ADP [cytosol] + glycine betaine [cytosol] + H+ [cytosol] + phosphate [cytosol]
   Genes: (ERR2221341.contigs.RAST.CDS.1450 and ERR2221341.contigs.RAST.CDS.1451 and ERR2221341.contigs.RAST.CDS.1450) or ERR2221341.contigs.RAST.CDS.1334 or ERR2221341.contigs.RAST.CDS.1335 or ERR2221341.contigs.RAST.CDS.1451

68. Gly-Cys ABC transporter
   ATP [cytosol] + Gly-Cys [extracellular space] + H2O [cytosol] => ADP [cytosol] + Gly-Cys [cytosol] + H+ [cytosol] + phosphate [cytosol]
   Genes: (ERR2221341.contigs.RAST.CDS.239 or ERR2221341.contigs.RAST.CDS.948) or (ERR2221341.contigs.RAST.CDS.950 or ERR2221341.contigs.RAST.CDS.241) or (ERR2221341.contigs.RAST.CDS.240 or ERR2221341.contigs.RAST.CDS.947) or (ERR2221341.contigs.RAST.CDS.951 or ERR2221341.contigs.RAST.CDS.244 or ERR2221341.contigs.RAST.CDS.1119 or ERR2221341.contigs.RAST.CDS.2364 or ERR2221341.contigs.RAST.CDS.967 or ERR2221341.contigs.RAST.CDS.329 or ERR2221341.contigs.RAST.CDS.34 or ERR2221341.contigs.RAST.CDS.215 or ERR2221341.contigs.RAST.CDS.685 or ERR2221341.contigs.RAST.CDS.2088)

69. Glycerol Transport via Channel
   Glycerol [cytosol] <=> Glycerol [extracellular space]
   Genes: ERR2221341.contigs.RAST.CDS.2411 or ERR2221341.contigs.RAST.CDS.2453

70. Glycyl-L-glutamine transport via ABC system
   ATP [cytosol] + Glycyl-L-glutamine [extracellular space] + H2O [cytosol] => ADP [cytosol] + Glycyl-L-glutamine [cytosol] + H+ [cytosol] + phosphate [cytosol]
   Genes: (ERR2221341.contigs.RAST.CDS.239 or ERR2221341.contigs.RAST.CDS.948) or (ERR2221341.contigs.RAST.CDS.950 or ERR2221341.contigs.RAST.CDS.241) or (ERR2221341.contigs.RAST.CDS.240 or ERR2221341.contigs.RAST.CDS.947) or (ERR2221341.contigs.RAST.CDS.2088 or ERR2221341.contigs.RAST.CDS.685 or ERR2221341.contigs.RAST.CDS.215 or ERR2221341.contigs.RAST.CDS.329 or ERR2221341.contigs.RAST.CDS.34 or ERR2221341.contigs.RAST.CDS.967 or ERR2221341.contigs.RAST.CDS.2364 or ERR2221341.contigs.RAST.CDS.1119 or ERR2221341.contigs.RAST.CDS.244 or ERR2221341.contigs.RAST.CDS.951)

71. Glycyl-L-glutamate transport via ABC system
   ATP [cytosol] + Glycyl-L-glutamate [extracellular space] + H2O [cytosol] => ADP [cytosol] + Glycyl-L-glutamate [cytosol] + H+ [cytosol] + phosphate [cytosol]
   Genes: (ERR2221341.contigs.RAST.CDS.948 or ERR2221341.contigs.RAST.CDS.239) or (ERR2221341.contigs.RAST.CDS.241 or ERR2221341.contigs.RAST.CDS.950) or (ERR2221341.contigs.RAST.CDS.240 or ERR2221341.contigs.RAST.CDS.947) or (ERR2221341.contigs.RAST.CDS.215 or ERR2221341.contigs.RAST.CDS.685 or ERR2221341.contigs.RAST.CDS.2088 or ERR2221341.contigs.RAST.CDS.951 or ERR2221341.contigs.RAST.CDS.244 or ERR2221341.contigs.RAST.CDS.1119 or ERR2221341.contigs.RAST.CDS.2364 or ERR2221341.contigs.RAST.CDS.967 or ERR2221341.contigs.RAST.CDS.329 or ERR2221341.contigs.RAST.CDS.34)

72. Transport of Glycylleucine by the Apical Pept1 Amino Acid Transporters
   Glycylleucine [extracellular space] + H+ [extracellular space] => Glycylleucine [cytosol] + H+ [cytosol]
   Genes: (ERR2221341.contigs.RAST.CDS.239 or ERR2221341.contigs.RAST.CDS.948) or (ERR2221341.contigs.RAST.CDS.950 or ERR2221341.contigs.RAST.CDS.241) or (ERR2221341.contigs.RAST.CDS.240 or ERR2221341.contigs.RAST.CDS.947) or (ERR2221341.contigs.RAST.CDS.685 or ERR2221341.contigs.RAST.CDS.215 or ERR2221341.contigs.RAST.CDS.2088 or ERR2221341.contigs.RAST.CDS.1119 or ERR2221341.contigs.RAST.CDS.244 or ERR2221341.contigs.RAST.CDS.951 or ERR2221341.contigs.RAST.CDS.34 or ERR2221341.contigs.RAST.CDS.329 or ERR2221341.contigs.RAST.CDS.967 or ERR2221341.contigs.RAST.CDS.2364)